Organism: Methylobacterium pseudosasicola. Proteins placed by automatic annotation (unreviewed entries).

Sub-pathway: UDP-alpha-D-glucuronate from UDP-alpha-D-glucose
Step 1 of 1: UDP-glucose 6-dehydrogenase (EC 1.1.1.22). Genes: SAMN05192568_1004199 (A0A1I4HFU9), SAMN05192568_1010119 (A0A1I4KGK9)
  UDP-alpha-D-glucose + 2 NAD(+) + H2O = UDP-alpha-D-glucuronate + 2 NADH + 3 H(+) [RHEA:23596]

Pathway: UDP-alpha-D-glucuronate biosynthesis (nucleotide-sugar biosynthesis) in Methylobacterium pseudosasicola.
